# Multi-process regulation > circadian clock system > morning element regulation > activation factor (LWD)

Organism: Malus domestica
Source: MapMan bin assignment (PLAZA 5.0)

Genes assigned to this bin (3):
- MD17G1003400
- MD09G1142200
- MD09G1000600

Identifier: 27.1.5.1
Parent bin: Multi-process regulation > circadian clock system > morning element regulation
